Organism: Acidithiobacillus ferridurans. Proteins placed by automatic annotation (unreviewed entries).

Sub-pathway: phosphatidylethanolamine from CDP-diacylglycerol
Step 2 of 2: phosphatidylserine decarboxylase (EC 4.1.1.65). Genes: psd (AFERRID_19820, A0A2Z6IMF2)
  a 1,2-diacyl-sn-glycero-3-phospho-L-serine + H(+) = a 1,2-diacyl-sn-glycero-3-phosphoethanolamine + CO2 [RHEA:20828]

Pathway: phosphatidylethanolamine biosynthesis (phospholipid metabolism) in Acidithiobacillus ferridurans.
